aerobic respiration I (cytochrome c)

Organism: Quercus suber
Source: CorkoakCyc enzyme list, placed on PMN pathways by enzyme name (computationally predicted pathway/genome database)

Reaction steps:
1. 5 H+ [in] + NADH [in] + a ubiquinone <=> 4 H+ [out] + NAD+ [in] + a ubiquinol (EC 7.1.1.2; NADH-DEHYDROG-A-RXN; location: inner membrane (sensu Gram-negative Bacteria))
   enzyme: NADH:ubiquinone oxidoreductase (H+-transporting), encoded by LOC112002119, LOC112002133, LOC112002134, LOC112002136, LOC112002137, LOC112041016, LOC112016707, LOC112017090, LOC112017504, LOC112018040, LOC112018207, LOC112003814, LOC112018795, LOC112004590, LOC111991275, LOC112019561, LOC112005410, LOC112005705, LOC112020244, LOC112020456, LOC112020587, LOC112020691, LOC112021254, LOC112006449, LOC112021823, LOC112006565, LOC111993317, LOC111993449, LOC112023106, LOC112023320, LOC112023999, LOC112025380, LOC111994511, LOC112027074, LOC111995389, LOC111995603, LOC112028815, LOC112009967, LOC112028983, LOC111983453, LOC111983542, LOC112010839, LOC111997219, LOC112031038, LOC112011040, LOC112011286, LOC112011511, LOC111984542, LOC112033527, LOC112012043, LOC112033660, LOC112013376, LOC112013479, LOC111986316, LOC111986607, LOC112037046, LOC112000163, LOC112037485, LOC112000321, LOC111987265, LOC112000400, LOC112014627, LOC112014675, LOC111987906, LOC112015054, LOC111987942, LOC111988368, LOC112001512, LOC112001535, LOC112015981, LOC112040299
   enzyme: NADH:ubiquinone oxidoreductase, encoded by LOC112002622, LOC112017928, LOC112018142, LOC112019031, LOC112021456, LOC111993198, LOC112024246, LOC111995048, LOC111995049, LOC111995310, LOC112028767, LOC112029481, LOC112031105, LOC112036808, LOC112036854, LOC112014032, LOC112014945, LOC112001795
2. a ubiquinol + 2 oxidized c-type cytochrome [out] => 2 H+ [out] + a ubiquinone + 2 reduced c-type cytochrome [out] (EC 7.1.1.8; 1.10.2.2-RXN)
   enzyme: ubiquinol-cytochrome C oxidoreductase, encoded by LOC112002700, LOC111992473, LOC112027346, LOC112011362, LOC111999908
3. dioxygen [in] + 8 H+ [in] + 4 reduced c-type cytochrome [out] => 4 H+ [out] + 2 H2O [in] + 4 oxidized c-type cytochrome [out] (EC 7.1.1.9; CYTOCHROME-C-OXIDASE-RXN)
   enzyme: cytochrome c oxidase, encoded by LOC112040567, LOC112040581, LOC112016354, LOC112040658, LOC111989278, LOC112040935, LOC112002336, LOC112041207, LOC112016919, LOC111989586, LOC111989594, LOC112017076, LOC112017108, LOC112017114, LOC112017115, LOC112003016, LOC112003032, LOC112017763, LOC112003352, LOC112003365, LOC112017970, LOC111990124, LOC112003653, LOC112003669, LOC112003678, LOC112018328, LOC112018334, LOC112018340, LOC112003921, LOC111990530, LOC111990549, LOC112004007, LOC112004136, LOC112004142, LOC112004191, LOC112018773, LOC112004410, LOC112004460, LOC111990967, LOC112018906, LOC111991055, LOC112019047, LOC112004722, LOC111991110, LOC112004822, LOC112019473, LOC112005154, LOC112005205, LOC112005209, LOC112005216, LOC112005311, LOC112005313, LOC111991616, LOC111991638, LOC112005436, LOC111991660, LOC112019874, LOC112020098, LOC112005614, LOC112005663, LOC111992053, LOC112005855, LOC112020780, LOC112005974, LOC111992386, LOC112006013, LOC112020870, LOC112006059, LOC112020996, LOC112006116, LOC111992539, LOC112006303, LOC111992702, LOC111992709, LOC112006564, LOC112006653, LOC111993049, LOC111993122, LOC111993129, LOC111993134, LOC112022447, LOC112022463, LOC111993184, LOC112022484, LOC112022535, LOC112022536, LOC112022572, LOC111993206, LOC111993366, LOC112023036, LOC112023132, LOC112007305, LOC112023354, LOC112023544, LOC112007516, LOC112023721, LOC112023769, LOC112007717, LOC111993897, LOC112007783, LOC112024236, LOC112024238, LOC112024359, LOC112024394, LOC111994107, LOC112024718, LOC112025134, LOC112025232, LOC112025233, LOC111994483, LOC112008235, LOC111994618, LOC111994623, LOC112025723, LOC112025727, LOC112008499, LOC112025937, LOC112026049, LOC112026133, LOC112026188, LOC112026274, LOC112026518, LOC112026522, LOC112008949, LOC112008994, LOC112009026, LOC111995186, LOC112009087, LOC112009089, LOC112027092, LOC112027154, LOC112009132, LOC112027174, LOC112027177, LOC112027355, LOC112027870, LOC112027947, LOC112027979, LOC112028060, LOC111995597, LOC111995707, LOC111995834, LOC111995859, LOC112009835, LOC111995901, LOC112009847, LOC111996122, LOC112010318, LOC111983253, LOC111996461, LOC112029713, LOC112010377, LOC112029718, LOC112010492, LOC111996682, LOC112010566, LOC112010674, LOC112030365, LOC112010704, LOC112010738, LOC112030706, LOC112030735, LOC112010843, LOC111997079, LOC111997141, LOC111983753, LOC112031178, LOC112031195, LOC111997314, LOC112010984, LOC111997452, LOC111983990, LOC111983999, LOC111984050, LOC111997594, LOC112031703, LOC111984142, LOC111997688, LOC112032059, LOC112032096, LOC112032139, LOC112032196, LOC111997760, LOC112032565, LOC112032571, LOC111997906, LOC112032703, LOC111997915, LOC112011653, LOC112032956, LOC112033026, LOC112033172, LOC112011956, LOC111984792, LOC111984797, LOC112012021, LOC112012030, LOC112012040, LOC112033569, LOC112033573, LOC111998426, LOC111984988, LOC111984994, LOC112033926, LOC112012181, LOC111985060, LOC112012233, LOC112033983, LOC112012276, LOC111985182, LOC112012404, LOC112012410, LOC111998716, LOC112034247, LOC112034264, LOC112034265, LOC112034413, LOC111998823, LOC111998827, LOC111985439, LOC111998869, LOC111998918, LOC112034769, LOC112012903, LOC112013032, LOC112013034, LOC112013035, LOC112013068, LOC111985734, LOC112013213, LOC111999141, LOC112035374, LOC112035403, LOC111999163, LOC111985837, LOC112035555, LOC111999277, LOC112035679, LOC111986003, LOC112036053, LOC112036275, LOC112036285, LOC111986315, LOC111986404, LOC111999694, LOC111986561, LOC112013818, LOC111986627, LOC111999841, LOC111999846, LOC112037095, LOC112000016, LOC112014077, LOC112037245, LOC112037249, LOC111986838, LOC111986845, LOC112037329, LOC112037381, LOC112014219, LOC112014224, LOC111987103, LOC112037840, LOC111987167, LOC111987332, LOC112000470, LOC111987392, LOC111987467, LOC112014684, LOC112000693, LOC112000818, LOC112000866, LOC111987826, LOC112014954, LOC112014956, LOC111987879, LOC112000896, LOC112038090, LOC112038164, LOC112038165, LOC112038177, LOC112038180, LOC112038300, LOC112038440, LOC112000963, LOC112038543, LOC112038572, LOC112038589, LOC112015227, LOC112038660, LOC111988093, LOC112039141, LOC112039269, LOC111988378, LOC112039369, LOC111988385, LOC111988452, LOC112015772, LOC112039614, LOC112015832, LOC111988542, LOC112001549, LOC112001559, LOC112039707, LOC111988608, LOC111988613, LOC112015928, LOC112001671, LOC112016000, LOC112016009, LOC112040035, LOC112040058, LOC112040112, LOC112040180, LOC112040253, LOC112016119, LOC111988894, LOC112040364, LOC112002021, LOC112002025, LOC112002076
4. a ubiquinone + succinate [in] => a ubiquinol + fumarate [in] (EC 1.3.5.1; SUCCINATE-DEHYDROGENASE-UBIQUINONE-RXN; location: inner membrane (sensu Gram-negative Bacteria))
   enzyme: succinate:quinone oxidoreductase, encoded by LOC111994328, LOC112008205, LOC112009381

Genes (418): LOC112002119, LOC112002133, LOC112002134, LOC112002136, LOC112002137, LOC112041016, LOC112016707, LOC112002622, LOC112017090, LOC112017504, LOC112017928, LOC112018040, LOC112018142, LOC112018207, LOC112003814, LOC112018795, LOC112004590, LOC112019031, LOC111991275, LOC112019561, LOC112005410, LOC112005705, LOC112020244, LOC112020456, LOC112020587, LOC112020691, LOC112021254, LOC112021456, LOC112006449, LOC112021823, LOC112006565, LOC111993198, LOC111993317, LOC111993449, LOC112023106, LOC112023320, LOC112023999, LOC112024246, LOC112025380, LOC111994511, LOC111995048, LOC111995049, LOC112027074, LOC111995310, LOC111995389, LOC111995603, LOC112028767, LOC112028815, LOC112009967, LOC112028983, LOC112029481, LOC111983453, LOC111983542, LOC112010839, LOC111997219, LOC112031038, LOC112031105, LOC112011040, LOC112011286, LOC112011511, LOC111984542, LOC112033527, LOC112012043, LOC112033660, LOC112013376, LOC112013479, LOC111986316, LOC111986607, LOC112036808, LOC112036854, LOC112037046, LOC112014032, LOC112000163, LOC112037485, LOC112000321, LOC111987265, LOC112000400, LOC112014627, LOC112014675, LOC112014945, LOC111987906, LOC112015054, LOC111987942, LOC111988368, LOC112001512, LOC112001535, LOC112015981, LOC112001795, LOC112040299, LOC112002700, LOC111992473, LOC112027346, LOC112011362, LOC111999908, LOC112040567, LOC112040581, LOC112016354, LOC112040658, LOC111989278, LOC112040935, LOC112002336, LOC112041207, LOC112016919, LOC111989586, LOC111989594, LOC112017076, LOC112017108, LOC112017114, LOC112017115, LOC112003016, LOC112003032, LOC112017763, LOC112003352, LOC112003365, LOC112017970, LOC111990124, LOC112003653, LOC112003669, LOC112003678, LOC112018328, LOC112018334, LOC112018340, LOC112003921, LOC111990530, LOC111990549, LOC112004007, LOC112004136, LOC112004142, LOC112004191, LOC112018773, LOC112004410, LOC112004460, LOC111990967, LOC112018906, LOC111991055, LOC112019047, LOC112004722, LOC111991110, LOC112004822, LOC112019473, LOC112005154, LOC112005205, LOC112005209, LOC112005216, LOC112005311, LOC112005313, LOC111991616, LOC111991638, LOC112005436, LOC111991660, LOC112019874, LOC112020098, LOC112005614, LOC112005663, LOC111992053, LOC112005855, LOC112020780, LOC112005974, LOC111992386, LOC112006013, LOC112020870, LOC112006059, LOC112020996, LOC112006116, LOC111992539, LOC112006303, LOC111992702, LOC111992709, LOC112006564, LOC112006653, LOC111993049, LOC111993122, LOC111993129, LOC111993134, LOC112022447, LOC112022463, LOC111993184, LOC112022484, LOC112022535, LOC112022536, LOC112022572, LOC111993206, LOC111993366, LOC112023036, LOC112023132, LOC112007305, LOC112023354, LOC112023544, LOC112007516, LOC112023721, LOC112023769, LOC112007717, LOC111993897, LOC112007783, LOC112024236, LOC112024238, LOC112024359, LOC112024394, LOC111994107, LOC112024718, LOC112025134, LOC112025232, LOC112025233, LOC111994483, LOC112008235, LOC111994618, LOC111994623, LOC112025723, LOC112025727, LOC112008499, LOC112025937, LOC112026049, LOC112026133, LOC112026188, LOC112026274, LOC112026518, LOC112026522, LOC112008949, LOC112008994, LOC112009026, LOC111995186, LOC112009087, LOC112009089, LOC112027092, LOC112027154, LOC112009132, LOC112027174, LOC112027177, LOC112027355, LOC112027870, LOC112027947, LOC112027979, LOC112028060, LOC111995597, LOC111995707, LOC111995834, LOC111995859, LOC112009835, LOC111995901, LOC112009847, LOC111996122, LOC112010318, LOC111983253, LOC111996461, LOC112029713, LOC112010377, LOC112029718, LOC112010492, LOC111996682, LOC112010566, LOC112010674, LOC112030365, LOC112010704, LOC112010738, LOC112030706, LOC112030735, LOC112010843, LOC111997079, LOC111997141, LOC111983753, LOC112031178, LOC112031195, LOC111997314, LOC112010984, LOC111997452, LOC111983990, LOC111983999, LOC111984050, LOC111997594, LOC112031703, LOC111984142, LOC111997688, LOC112032059, LOC112032096, LOC112032139, LOC112032196, LOC111997760, LOC112032565, LOC112032571, LOC111997906, LOC112032703, LOC111997915, LOC112011653, LOC112032956, LOC112033026, LOC112033172, LOC112011956, LOC111984792, LOC111984797, LOC112012021, LOC112012030, LOC112012040, LOC112033569, LOC112033573, LOC111998426, LOC111984988, LOC111984994, LOC112033926, LOC112012181, LOC111985060, LOC112012233, LOC112033983, LOC112012276, LOC111985182, LOC112012404, LOC112012410, LOC111998716, LOC112034247, LOC112034264, LOC112034265, LOC112034413, LOC111998823, LOC111998827, LOC111985439, LOC111998869, LOC111998918, LOC112034769, LOC112012903, LOC112013032, LOC112013034, LOC112013035, LOC112013068, LOC111985734, LOC112013213, LOC111999141, LOC112035374, LOC112035403, LOC111999163, LOC111985837, LOC112035555, LOC111999277, LOC112035679, LOC111986003, LOC112036053, LOC112036275, LOC112036285, LOC111986315, LOC111986404, LOC111999694, LOC111986561, LOC112013818, LOC111986627, LOC111999841, LOC111999846, LOC112037095, LOC112000016, LOC112014077, LOC112037245, LOC112037249, LOC111986838, LOC111986845, LOC112037329, LOC112037381, LOC112014219, LOC112014224, LOC111987103, LOC112037840, LOC111987167, LOC111987332, LOC112000470, LOC111987392, LOC111987467, LOC112014684, LOC112000693, LOC112000818, LOC112000866, LOC111987826, LOC112014954, LOC112014956, LOC111987879, LOC112000896, LOC112038090, LOC112038164, LOC112038165, LOC112038177, LOC112038180, LOC112038300, LOC112038440, LOC112000963, LOC112038543, LOC112038572, LOC112038589, LOC112015227, LOC112038660, LOC111988093, LOC112039141, LOC112039269, LOC111988378, LOC112039369, LOC111988385, LOC111988452, LOC112015772, LOC112039614, LOC112015832, LOC111988542, LOC112001549, LOC112001559, LOC112039707, LOC111988608, LOC111988613, LOC112015928, LOC112001671, LOC112016000, LOC112016009, LOC112040035, LOC112040058, LOC112040112, LOC112040180, LOC112040253, LOC112016119, LOC111988894, LOC112040364, LOC112002021, LOC112002025, LOC112002076, LOC111994328, LOC112008205, LOC112009381

Identifier: PWY-3781
Pathway class: Aerobic Respiration; Electron Transfer Chains
Evidence in the reference record: computational

Summary (from the reference record of this pathway):
NADH and FADH2 are formed in the glycolytic and TCA cycles. Each of these energy-rich molecules has a pair of electrons with high transfer potential. The free energy liberated during transfer of those electrons can be used for synthesizing ATP. This electron transfer is performed by a series of four large electron carriers complexes also known as complex I-IV (electron transport chain or respiratory chain), present in the inner mitochondrial membrane. These complexes facilitate the passage of electrons from lower to higher redox potentials. Of those complexes, complex I and II are involved in the oxidation of NADH and FADH2. The flow of electrons resulting from this oxidation causes protons to be pumped from the matrix side to the intermembrane space. This flow generates a proton-motive force composed of a pH gradient and a membrane potential. Those protons flow back into the matrix through various routes. Particularly, protons flow back through the ATP-synthesizing complex embedded in the mitochondrial membrane leading to the synthesis of ATP. Aerobic respiration combines the transport of electrons resulting from the oxidation of NADH and FADH2, paralleled with the creation of a proton gradient and accompanying membrane potential, leading to the synthesis of ATP.
